Pathway: Fatty acid degradation - Egibacter rhizosphaerae
KEGG pathway erz00071
Organism: Egibacter rhizosphaerae (Prokaryotes > Bacteria > Actinomycetota > Egibacter)
Genes are placed on KEGG's reference pathway by orthology. The organism may not use every step.
Class: Metabolism > Lipid metabolism

beta-Oxidation (module M00087, partly present):
(1) Palmitoyl-CoA => trans-Hexadec-2-enoyl-CoA. Palmitoyl-CoA + FAD <=> trans-Hexadec-2-enoyl-CoA + FADH2 (R01279, EC 1.3.8.7). Catalysed by acyl-CoA dehydrogenase: ER308_09895, ER308_20715.
(2) trans-Hexadec-2-enoyl-CoA <=> (S)-3-Hydroxyhexadecanoyl-CoA. (S)-3-Hydroxyhexadecanoyl-CoA <=> trans-Hexadec-2-enoyl-CoA + H2O (R04738, EC 4.2.1.17). Catalysed by enoyl-CoA hydratase: ER308_08240.
(3) (S)-3-Hydroxyhexadecanoyl-CoA <=> 3-Oxopalmitoyl-CoA. Reaction R04737. No gene is listed for this step.
(4) 3-Oxopalmitoyl-CoA <=> Tetradecanoyl-CoA + Acetyl-CoA. Tetradecanoyl-CoA + Acetyl-CoA <=> CoA + 3-Oxopalmitoyl-CoA (R03991, EC 2.3.1.16). Catalysed by acetyl-CoA acyltransferase: ER308_10760, ER308_17205.
(5) Tetradecanoyl-CoA => trans-Tetradec-2-enoyl-CoA. Tetradecanoyl-CoA + FAD <=> trans-Tetradec-2-enoyl-CoA + FADH2 (R03990, EC 1.3.8.7). Catalysed by acyl-CoA dehydrogenase: ER308_09895, ER308_20715.
(6) trans-Tetradec-2-enoyl-CoA <=> (S)-3-Hydroxytetradecanoyl-CoA. (S)-3-Hydroxytetradecanoyl-CoA <=> trans-Tetradec-2-enoyl-CoA + H2O (R04740, EC 4.2.1.17). Catalysed by enoyl-CoA hydratase: ER308_08240.
(7) (S)-3-Hydroxytetradecanoyl-CoA <=> 3-Oxotetradecanoyl-CoA. Reaction R04739. No gene is listed for this step.
(8) 3-Oxotetradecanoyl-CoA <=> Lauroyl-CoA + Acetyl-CoA. Lauroyl-CoA + Acetyl-CoA <=> CoA + 3-Oxotetradecanoyl-CoA (R03858, EC 2.3.1.16). Catalysed by acetyl-CoA acyltransferase: ER308_10760, ER308_17205.
(9) Lauroyl-CoA => 2-trans-Dodecenoyl-CoA. Lauroyl-CoA + FAD <=> 2-trans-Dodecenoyl-CoA + FADH2 (R03857, EC 1.3.8.7). Catalysed by acyl-CoA dehydrogenase: ER308_09895, ER308_20715.
(10) 2-trans-Dodecenoyl-CoA <=> (S)-3-Hydroxydodecanoyl-CoA. (S)-3-Hydroxydodecanoyl-CoA <=> 2-trans-Dodecenoyl-CoA + H2O (R04170, EC 4.2.1.17). Catalysed by enoyl-CoA hydratase: ER308_08240.
(11) (S)-3-Hydroxydodecanoyl-CoA <=> 3-Oxododecanoyl-CoA. Reaction R04741. No gene is listed for this step.
(12) 3-Oxododecanoyl-CoA <=> Decanoyl-CoA + Acetyl-CoA. Decanoyl-CoA + Acetyl-CoA <=> CoA + 3-Oxododecanoyl-CoA (R04742, EC 2.3.1.16). Catalysed by acetyl-CoA acyltransferase: ER308_10760, ER308_17205.
(13) Decanoyl-CoA => trans-Dec-2-enoyl-CoA. Decanoyl-CoA + FAD <=> trans-Dec-2-enoyl-CoA + FADH2 (R04754, EC 1.3.8.7). Catalysed by acyl-CoA dehydrogenase: ER308_09895, ER308_20715.
(14) trans-Dec-2-enoyl-CoA <=> (S)-Hydroxydecanoyl-CoA. (S)-Hydroxydecanoyl-CoA <=> trans-Dec-2-enoyl-CoA + H2O (R04744, EC 4.2.1.17). Catalysed by enoyl-CoA hydratase: ER308_08240.
(15) (S)-Hydroxydecanoyl-CoA <=> 3-Oxodecanoyl-CoA. Reaction R04743. No gene is listed for this step.
(16) 3-Oxodecanoyl-CoA <=> Octanoyl-CoA + Acetyl-CoA. Octanoyl-CoA + Acetyl-CoA <=> CoA + 3-Oxodecanoyl-CoA (R03778, EC 2.3.1.16). Catalysed by acetyl-CoA acyltransferase: ER308_10760, ER308_17205.
(17) Octanoyl-CoA => trans-Oct-2-enoyl-CoA. Octanoyl-CoA + FAD <=> trans-Oct-2-enoyl-CoA + FADH2 (R03777, EC 1.3.8.7). Catalysed by acyl-CoA dehydrogenase: ER308_09895, ER308_20715.
(18) trans-Oct-2-enoyl-CoA <=> (S)-3-Hydroxyoctanoyl-CoA. (S)-3-Hydroxyoctanoyl-CoA <=> trans-Oct-2-enoyl-CoA + H2O (R04746, EC 4.2.1.17). Catalysed by enoyl-CoA hydratase: ER308_08240.
(19) (S)-3-Hydroxyoctanoyl-CoA <=> 3-Oxooctanoyl-CoA. Reaction R04745. No gene is listed for this step.
(20) 3-Oxooctanoyl-CoA <=> Hexanoyl-CoA + Acetyl-CoA. Hexanoyl-CoA + Acetyl-CoA <=> CoA + 3-Oxooctanoyl-CoA (R04747, EC 2.3.1.16). Catalysed by acetyl-CoA acyltransferase: ER308_10760, ER308_17205.
(21) Hexanoyl-CoA => trans-Hex-2-enoyl-CoA. Hexanoyl-CoA + FAD <=> trans-Hex-2-enoyl-CoA + FADH2 (R04751, EC 1.3.8.7). Catalysed by acyl-CoA dehydrogenase: ER308_09895, ER308_20715.
(22) trans-Hex-2-enoyl-CoA <=> (S)-Hydroxyhexanoyl-CoA. (S)-Hydroxyhexanoyl-CoA <=> trans-Hex-2-enoyl-CoA + H2O (R04749, EC 4.2.1.17). Catalysed by enoyl-CoA hydratase: ER308_08240.
(23) (S)-Hydroxyhexanoyl-CoA <=> 3-Oxohexanoyl-CoA. Reaction R04748. No gene is listed for this step.
(24) 3-Oxohexanoyl-CoA <=> Butanoyl-CoA + Acetyl-CoA. Acetyl-CoA + Butanoyl-CoA <=> CoA + 3-Oxohexanoyl-CoA (R01177, EC 2.3.1.16, 2.3.1.9). Catalysed by acetyl-CoA C-acetyltransferase: ER308_02400, ER308_05830; acetyl-CoA acyltransferase: ER308_10760, ER308_17205.
(25) Butanoyl-CoA => Crotonoyl-CoA. Butanoyl-CoA + FAD <=> FADH2 + Crotonoyl-CoA (R01175, EC 1.3.8.7). Catalysed by acyl-CoA dehydrogenase: ER308_09895, ER308_20715.
(26) Crotonoyl-CoA <=> (S)-3-Hydroxybutanoyl-CoA. (S)-3-Hydroxybutanoyl-CoA <=> Crotonoyl-CoA + H2O (R03026, EC 4.2.1.17). Catalysed by enoyl-CoA hydratase: ER308_08240.
(27) (S)-3-Hydroxybutanoyl-CoA <=> Acetoacetyl-CoA. Reaction R01975. No gene is listed for this step.
(28) Acetoacetyl-CoA <=> Acetyl-CoA. 2 Acetyl-CoA <=> CoA + Acetoacetyl-CoA (R00238, EC 2.3.1.16, 2.3.1.9). Catalysed by acetyl-CoA C-acetyltransferase: ER308_02400, ER308_05830; acetyl-CoA acyltransferase: ER308_10760, ER308_17205.

Further reactions:
Hexadecanoic acid <=> Palmitoyl-CoA. ATP + Hexadecanoic acid + CoA <=> AMP + Palmitoyl-CoA + Diphosphate (R01280, EC 6.2.1.3). Catalysed by long-chain-fatty-acid---CoA ligase: ER308_00355, ER308_10740, ER308_12615, ER308_20245.
Glutaryl-CoA => Crotonoyl-CoA. Glutaryl-CoA + FAD <=> FADH2 + Crotonoyl-CoA + CO2 (R02487, EC 1.3.8.6). Catalysed by glutaryl-CoA dehydrogenase: ER308_16530, ER308_12925.
Primary alcohol <=> Aldehyde. Primary alcohol + NAD+ <=> Aldehyde + NADH + H+ (R00623, EC 1.1.1.1). Catalysed by alcohol dehydrogenase, propanol-preferring: ER308_02670.
Aldehyde <=> Fatty acid. Aldehyde + NAD+ + H2O <=> Fatty acid + NADH + H+ (R00631, EC 1.2.1.3). Catalysed by aldehyde dehydrogenase (NAD+): ER308_20925.
Oxidized rubredoxin => Reduced rubredoxin. 2 Reduced rubredoxin + NAD+ + H+ <=> 2 Oxidized rubredoxin + NADH (R02000, EC 1.18.1.3). Catalysed by 3-phenylpropionate/trans-cinnamate dioxygenase ferredoxin reductase component: ER308_16145.

Modules complete in this genome:
beta-Oxidation, acyl-CoA synthesis (M00086)
